N-Glycan biosynthesis in Chlorella variabilis
Subsystem of Chlorella_variabilis_iAJ526 (ankueken/Upstream_Algorithm), a genome-scale metabolic model of Chlorella variabilis. It holds 12 reactions and 10 genes.

1. UDP_GlcNAc:dolichyl_phosphate N_acetylglucosaminephosphotransferase (GLCNACPT)
   UDP N acetylglucosamine + Dolichol phosphate + 2 H+ → UMP + N-Acetyl-D-glucosaminyldiphosphodolichol  (cytosol)
   Genes: CHLNCDRAFT_49159

2. UDP_GlcNAc:dolichyl_pyrophosphoryl_GlcNAc GlcNAc transferase (GLCNACT)
   UDP N acetylglucosamine + N-Acetyl-D-glucosaminyldiphosphodolichol → UDP + N,N'-Chitobiosyldiphosphodolichol + H+  (cytosol)
   Genes: (CHLNCDRAFT_34478) and (CHLNCDRAFT_27798)

3. chitobiosyldiphosphodolichol beta_mannosyltransferase (BDMT)
   GDP-mannose + N,N'-Chitobiosyldiphosphodolichol → GDP + beta-D-Mannosyldiacetylchitobiosyldiphosphodolichol + H+  (cytosol)
   Genes: CHLNCDRAFT_142075

4. alpha 13 mannosyltransferase (G13MT)
   GDP-mannose + beta-D-Mannosyldiacetylchitobiosyldiphosphodolichol → GDP + alpha-D-Mannosyl-beta D mannosyldiacetylchitobiosyldiphosphodolichol + H+  (cytosol)
   Genes: CHLNCDRAFT_56004

5. alpha 16 mannosyltransferase (G16MT)
   GDP-mannose + alpha-D-Mannosyl-beta D mannosyldiacetylchitobiosyldiphosphodolichol → GDP + (GlcNAc)2 (Man)3 (PP-Dol)1 + H+  (cytosol)
   Genes: CHLNCDRAFT_56004

6. alpha 12 mannosyltransferase (G12MT1)
   (GlcNAc)2 (Man)3 (PP-Dol)1 + GDP-mannose → (GlcNAc)2 (Man)4 (PP-Dol)1 + GDP + H+  (cytosol)
   Genes: CHLNCDRAFT_56225

7. alpha 12 mannosyltransferase (G12MT2)
   (GlcNAc)2 (Man)4 (PP-Dol)1 + GDP-mannose → alpha-D-Mannosyl 4-beta-D-mannosyl-diacetylchitobiosyldiphosphodolichol + GDP + H+  (cytosol)
   Genes: CHLNCDRAFT_56225

8. dolichyl_phosphate_mannose_glycolipid alpha_mannosyltransferase (DOLPMT1)
   Dolichyl phosphate D-mannose + alpha-D-Mannosyl 4-beta-D-mannosyl-diacetylchitobiosyldiphosphodolichol → Dolichol phosphate + (GlcNAc)2 (Man)6 (PP-Dol)1 + H+  (cytosol)

9. alpha 12 mannosyltransferase (G12MT3)
   Dolichyl phosphate D-mannose + (GlcNAc)2 (Man)6 (PP-Dol)1 → Dolichol phosphate + (GlcNAc)2 (Man)7 (PP-Dol)1 + H+  (cytosol)
   Genes: CHLNCDRAFT_7476

10. dolichyl_phosphate_mannose_glycolipid alpha_mannosyltransferase (DOLPMT2)
   Dolichyl phosphate D-mannose + (GlcNAc)2 (Man)7 (PP-Dol)1 → Dolichol phosphate + (GlcNAc)2 (Man)8 (PP-Dol)1 + H+  (cytosol)
   Genes: CHLNCDRAFT_8393

11. alpha 12 mannosyltransferase (G12MT4)
   Dolichyl phosphate D-mannose + (GlcNAc)2 (Man)8 (PP-Dol)1 → Dolichol phosphate + alpha-D-Mannosyl 8-beta-D-mannosyl-diacetylchitobiosyldiphosphodolichol + H+  (cytosol)
   Genes: CHLNCDRAFT_7476

12. dolichyl_phosphate beta_D_mannosyltransferase (DOLPMT)
   GDP-mannose + Dolichol phosphate → GDP + Dolichyl phosphate D-mannose  (cytosol)
   Genes: (CHLNCDRAFT_138970) and (CHLNCDRAFT_133963)

Genes: CHLNCDRAFT_49159, CHLNCDRAFT_34478, CHLNCDRAFT_27798, CHLNCDRAFT_142075, CHLNCDRAFT_56004, CHLNCDRAFT_56225, CHLNCDRAFT_7476, CHLNCDRAFT_8393, CHLNCDRAFT_138970, CHLNCDRAFT_133963